One subsystem of EMBL GEMs Streptomyces atroolivaceus NRRL ISP 5137, a genome-scale metabolic model of Streptomyces atroolivaceus NRRL ISP 5137: 11 reactions and 11 genes.
The model file names no subsystems; reactions are grouped by the subsystem or pathway that their identifiers have in BiGG, VMH, KEGG or MetaCyc, so a group may be only a fragment of its pathway.

- Glycolaldehyde + H2O + NAD+ -> Glycolate + 2 H+ + NADH in the cytosol. Glycolaldehyde dehydrogenase (EC 1.2.1.21), encoded by ACWM3M_RS12910 or WP_033301776.1 or ACWM3M_RS29345 or ACWM3M_RS04610.
- ATP + 2 Amino 4 hydroxy 6 hydroxymethyl 7 8 dihydropteridine -> AMP + H+ + 2 Amino 4 hydroxy 6 hydroxymethyl 7 8 dihydropteridine diphosphate in the cytosol. 2-amino-4-hydroxy-6-hydroxymethyldihydropteridine diphosphokinase, encoded by folK.
- 4-Aminobenzoate + 2 Amino 4 hydroxy 6 hydroxymethyl 7 8 dihydropteridine diphosphate -> Dihydropteroate + Diphosphate in the cytosol. Dihydropteroate synthase (EC 2.5.1.15), encoded by folP or folK or folP.
- 10-Formyltetrahydrofolate + H2O -> Formate + H+ + 5,6,7,8-Tetrahydrofolate in the cytosol. Formyltetrahydrofolate deformylase (EC 3.5.1.10), encoded by purU.
- Glycine + NAD+ + 5,6,7,8-Tetrahydrofolate -> CO2 + 5,10-Methylenetetrahydrofolate + NADH + Ammonium in the cytosol. Glycine Cleavage System (EC 2.1.2.10), encoded by gcvH.
- 5,10-Methylenetetrahydrofolate + NADP+ <-> 5,10-Methenyltetrahydrofolate + NADPH in the cytosol. Methylenetetrahydrofolate dehydrogenase (NADP) (EC 1.5.1.5), encoded by ACWM3M_RS13310 or ACWM3M_RS01370.
- H2O + 5,10-Methenyltetrahydrofolate <-> 10-Formyltetrahydrofolate + H+ in the cytosol. Methenyltetrahydrofolate cyclohydrolase (EC 3.5.4.9), encoded by ACWM3M_RS13310 or ACWM3M_RS01370.
- 5,10-Methylenetetrahydrofolate + NAD+ -> 5,10-Methenyltetrahydrofolate + NADH in the cytosol. Methylenetetrahydrofolate dehydrogenase  NAD (EC 1.5.1.15), encoded by ACWM3M_RS13310 or ACWM3M_RS01370.
- 2 H+ + 5,10-Methylenetetrahydrofolate + NADH -> 5-Methyltetrahydrofolate + NAD+ in the cytosol. 5,10-methylenetetrahydrofolate reductase (NADH) (EC 1.5.1.20), encoded by metF.
- H+ + 5,10-Methylenetetrahydrofolate + NADH -> 5-Methyltetrahydrofolate + NAD+ in the cytosol. 5,10-methylenetetrahydrofolate reductase (NADH) (EC 1.5.1.20), encoded by metF.
- 2 H+ + 5,10-Methylenetetrahydrofolate + NADPH -> 5-Methyltetrahydrofolate + NADP+ in the cytosol. 5 10 methylenetetrahydrofolatereductase  NADPH (EC 1.5.1.20), encoded by metF.

Subsystem: Folate Metabolism